o-diquinones biosynthesis

Organism: Calotropis gigantea
Source: CgiganteaCyc enzyme list, placed on PMN pathways by enzyme name (computationally predicted pathway/genome database)

Steps:
1. 2 catechol + dioxygen => 2 H2O + 2 1,2-benzoquinone (EC 1.10.3.1; CATECHOL-OXIDASE-RXN)
   enzyme: catechol oxidase, encoded by CAL_G012188

Genes (1): CAL_G012188

Identifier: PWY-6752
Synonyms: biosynthesis of o-diquinones; fruit browning
Pathway class: Aromatic Compound Biosynthesis
Expected taxonomic range: Embryophyta
Expected taxonomic range: Embryophyta
References: PMID 20039636, 7948897, 15826049, 7678763, 8098228

Summary (from the reference record of this pathway):
One of the reasons for fruit browning is the catalytic oxidation of phenolic substrates by polyphenoloxidase (PPO). Polyphenol oxidases catalyze two distinct reactions: the hydroxylation of monophenols to o-diphenols (EC 1.14.18.1), and the dehydrogenation of o-dihydroxyphenols to o-quinones (EC 1.10.3.1). The products of the latter reaction are strong electrophiles that autoxidize, forming melanin, and are also capable of covalently modifying and crosslinking a variety of cellular nucleophiles. The formation of quinone adducts, usually brown or black, is the primary effect of PPO on fruit browning [PMID 7678763]. Some PPO endogenous substrates that have been identified in the pericarp tissues include flavan-3-ols and their dimers in lychee and longan, proanthocyanidins, (+)-catechin, and phlorizin in apple, dopamine in banana, and (-)-epicatechin and proanthocyanidin A2 in rambutan [PMID 20722899]. This pathway shows the biosynthesis of a typical o-diquinone, 1,2-benzoquinone, by the action of catechol oxidases in potato tubers [PMID 7678763] and fruits of tomato plants [PMID 8098228]. In tomato the PPOs belong to a gene family of seven members. They fall into three structural classes and all are located on chromosome 8. The PPOs encode copper-binding sites typical of bacterial and fungal PPOs [PMID 8098228]. Understanding this pathway is crucial to finding ways of delaying or preventing browning, as pericarp browning of fruits has serious commercial implications for storage and transport
